Taurine biosynthesis in Austrofundulus limnaeus

Class: Organosulfur biosynthesis. Proteins placed by automatic annotation (unreviewed entries).

Sub-pathway: hypotaurine from L-cysteine
Step 1 of 2: cysteine dioxygenase (EC 1.13.11.20). Genes: cdo1 (A0A2I4ARF8)
  L-cysteine + O2 = 3-sulfino-L-alanine + H(+) [RHEA:20441]
